Organism: Salvia bowleyana
Source: MapMan bin assignment (PLAZA 5.0)

Transcription factor (1):
SalBow5G1575

Regulatory factor (1):
SalBow5G1338

E3 ubiquitin protein ligase (1):
SalBow5G1578

MapMan bin: Cell cycle organisation > germline development > male germ cell division
Identifier: 13.7.1
Parent bin: Cell cycle organisation > germline development
Child terms with annotated genes: Cell cycle organisation > germline development > male germ cell division > transcription factor (DUO1) (1); Cell cycle organisation > germline development > male germ cell division > regulatory factor (DUO3) (1); Cell cycle organisation > germline development > male germ cell division > E3 ubiquitin protein ligase (APD) (1)
